A KEGG organism pathway
Organism: Cyanistes caeruleus (blue tit) (Eukaryotes > Animals > Birds > Passeriformes)
Derived from the reference map by orthology, which does not show that the pathway is active here.

[Interactions and regulation (reference wiring, genes placed by orthology)]
- Erastin inhibits SLC7A11/111936979 [SLC7A11].
- Sorafenib (USAN/INN) inhibits SLC7A11/111936979 [SLC7A11].
- L-Glutamate inhibits SLC7A11/111936979 [SLC7A11].
- Sulfasalazine (USP/INN) inhibits SLC7A11/111936979 [SLC7A11].
- RSL3 inhibits GPX4.
- Fe3+ binds TF.
- TF binds TFRC.
- TFRC binds TF.
- PCBP2 binds Fe2+.
- VDAC2/VDAC3 indirectly activates Hydroxyl radical/Hydrogen peroxide.
- CYBB indirectly activates Hydroxyl radical/Hydrogen peroxide.
- Fe3+ binds FTH1/111943644 [FTH1].
- NCOA4 binds FTH1/111943644 [FTH1].

[Genes]
- SLC7A11 (111928922): cystine/glutamate transporter [K13869]
- 111936979: cystine/glutamate transporter-like [K13869]
- GCLC (111925880): glutamate--cysteine ligase catalytic subunit [K11204; EC 6.3.2.2]
- GCLM (111932786): glutamate--cysteine ligase regulatory subunit [K11205]
- GSS (111938280): glutathione synthetase [K21456; EC 6.3.2.3]
- GPX4 (111940246): phospholipid hydroperoxide glutathione peroxidase, mitochondrial [K05361; EC 1.11.1.12]
- ACSL5 (111931319): long-chain-fatty-acid--CoA ligase 5 [K01897; EC 6.2.1.3]
- ACSL1 (111927957): long-chain-fatty-acid--CoA ligase 1 [K01897; EC 6.2.1.3]
- ACSL4 (111928699): long-chain-fatty-acid--CoA ligase 4 isoform X1 [K01897; EC 6.2.1.3]
- ACSL3 (111933559): long-chain-fatty-acid--CoA ligase 3 [K01897; EC 6.2.1.3]
- ACSL6 (111935636): long-chain-fatty-acid--CoA ligase 6 isoform X1 [K01897; EC 6.2.1.3]
- ACSL1 (111945925): long-chain-fatty-acid--CoA ligase 1-like [K01897; EC 6.2.1.3]
- LPCAT3 (111938172): lysophospholipid acyltransferase 5 [K13515; EC 2.3.1.23, 2.3.1.-]
- SAT1 (111922900): diamine acetyltransferase 1 isoform X1 [K00657; EC 2.3.1.57]
- TF (111933646): serotransferrin [K14736]
- TFRC (111922490): transferrin receptor protein 1 [K06503]
- STEAP3 (111932284): metalloreductase STEAP3 [K10142; EC 1.16.1.-]
- SLC11A2 (111940458): natural resistance-associated macrophage protein 2 [K21398]
- SLC39A8 (111928327): zinc transporter ZIP8 [K14714]
- SLC39A14 (111938824): zinc transporter ZIP14 isoform X1 [K14720]
- PCBP2 (111940464): poly(rC)-binding protein 2 isoform X1 [K13162]
- SLC40A1 (111931918): solute carrier family 40 member 1 [K14685]
- CP (111933233): ceruloplasmin-like isoform X1 [K13624; EC 1.16.3.1]
- 111943644: ferritin, higher subunit-like [K00522; EC 1.16.3.1]
- FTH1 (111930410): ferritin heavy chain [K00522; EC 1.16.3.1]
- MAP1LC3B (111934738): microtubule-associated proteins 1A/1B light chain 3B [K10435]
- MAP1LC3C (111926829): microtubule-associated proteins 1A/1B light chain 3C [K10435]
- MAP1LC3A (111938380): microtubule-associated proteins 1A/1B light chain 3A [K10435]
- ATG5 (111927111): autophagy protein 5 isoform X1 [K08339]
- ATG7 (111935336): ubiquitin-like modifier-activating enzyme ATG7 [K08337]
- NCOA4 (111931587): LOW QUALITY PROTEIN: nuclear receptor coactivator 4 [K09289]
- HMOX1 (111935629): heme oxygenase 1 [K00510; EC 1.14.14.18]
- VDAC2 (111931054): voltage-dependent anion-selective channel protein 2 [K15040]
- VDAC3 (111938867): voltage-dependent anion-selective channel protein 3 isoform X1 [K15041]
- CYBB (111926769): cytochrome b-245 heavy chain [K21421; EC 1.-.-.-]

Name of this pathway: Ferroptosis - Cyanistes caeruleus (blue tit)
KEGG pathway ccae04216
Class: Cellular Processes > Cell growth and death

Ferroptosis is a regulated form of cell death and characterized by a production of reactive oxygen species (ROS) from accumulated iron and lipid peroxidation. It can be induced by experimental compounds (e.g.,erastin, RSL3) or clinical drugs(e.g., sulfasalazine, sorafenib) in cancer cell and certain normal cells. It is involved in multiple physiological and pathological processes, such as cancer cell death, neurodegenerative disease, tissue damage and acute renal failure.
